# Amino acid metabolism > biosynthesis > aspartate family > aspartate-derived amino acids > lysine > diaminopimelate decarboxylase

Organism: Hordeum vulgare
Source: MapMan bin assignment (PLAZA 5.0)

Genes assigned to this bin (1):
- Horvu_MOREX_6H01G149800

Identifier: 4.1.2.2.3.5
Parent bin: Amino acid metabolism > biosynthesis > aspartate family > aspartate-derived amino acids > lysine
